CMP-3-deoxy-D-manno-octulosonate biosynthesis in Sanguibacteroides justesenii

Class: Nucleotide-sugar biosynthesis. Proteins placed by automatic annotation (unreviewed entries).

Sub-pathway: CMP-3-deoxy-D-manno-octulosonate from 3-deoxy-D-manno-octulosonate and CTP
Step 1 of 1: 3-deoxy-manno-octulosonate cytidylyltransferase (EC 2.7.7.38). Genes: kdsB (BA92_09280, A0A0C3R4L2)
  3-deoxy-alpha-D-manno-oct-2-ulosonate + CTP = CMP-3-deoxy-beta-D-manno-octulosonate + diphosphate [RHEA:23448]
